urea cycle

Organism: Zea mays B73
Source: MaizeGDB_E2P2_B73 E2P2 pathway table (computationally predicted pathway/genome database)

Steps:
1. 2 ATP + hydrogen carbonate + ammonium => 2 ADP + phosphate + carbamoyl phosphate + 2 H+ (EC 6.3.4.16; RXN-13202)
   no enzyme is linked to this step in the database
2. L-ornithine + carbamoyl phosphate <=> H+ + L-citrulline + phosphate (EC 2.1.3.3; ORNCARBAMTRANSFER-RXN)
   enzyme: ornithine carbamoyltransferase, encoded by Zm00001eb001310, Zm00001eb001330, Zm00001eb126200, Zm00001eb188330, Zm00001eb216710, Zm00001eb252020, Zm00001eb255250, Zm00001eb257230, Zm00001eb403320, Zm00001eb419090
   follows step 5
3. L-aspartate + L-citrulline + ATP => H+ + L-arginino-succinate + diphosphate + AMP (EC 6.3.4.5; ARGSUCCINSYN-RXN)
   enzyme: argininosuccinate synthase, encoded by Zm00001eb411740
4. L-arginino-succinate => L-arginine + fumarate (EC 4.3.2.1; ARGSUCCINLYA-RXN)
   enzyme: argininosuccinate lyase, encoded by Zm00001eb396370
5. H2O + L-arginine => urea + L-ornithine (EC 3.5.3.1; ARGINASE-RXN)
   enzyme: arginase, encoded by Zm00001eb418690

Genes (13): Zm00001eb001310, Zm00001eb001330, Zm00001eb126200, Zm00001eb188330, Zm00001eb216710, Zm00001eb252020, Zm00001eb255250, Zm00001eb257230, Zm00001eb403320, Zm00001eb419090, Zm00001eb411740, Zm00001eb396370, Zm00001eb418690

Identifier: PWY-4984
Synonyms: Krebs ornithine cycle; Krebs-Henseleit cycle
Pathway class: Nitrogen Compound Metabolism
Evidence in the reference record: computational

Summary (from the reference record of this pathway):
General background: L-arginine is an essential protein amino acid which is involved in a variety of vital cellular and developmental functions and is metabolized in several pathways, e.g. in the urea cycle (this pathway). Arginine contributes to the biosynthesis of polyamines (compare superpathway of polyamine biosynthesis), represents a storage and transport form of nitrogen and is a precursor for the formation of the signaling molecule nitric oxide (NO) (see citrulline-nitric oxide cycle) [PMID 13958361]. It has been shown that in plants arginine embodies the highest amount of free amino acid nitrogen which can reach up to 50% in developing seedlings [PMID 16666818]. In this cycle urea is formed from two amino groups stemming from arginine and ammonia. In comparison to ammonia urea is a rather nontoxic compound and may serve as storage compound for recyclable nitrogen. About the pathway: Most but not all enzymes involved in the urea cycle have been characterized in plants. While information about argininosuccinate synthase and carbamoyl phosphate synthase (ammonia) remains sparse the three residual enzymes, ornithine carbamoyltransferase, argininosuccinate lyase and arginase have been distinguished in Arabidopsis thaliana. The cDNA encoding for ornithine carbamoyltransferase (OTC) catalyzing the formation of citrulline has been identified from a T-DNA-tagged mutant [PMID 10561504] and the argininosuccinate lyase, the enzyme that reversibly converts argininosuccinate to arginine and fumarate has been partially purified from Arabidopsis [PMID 17651442]. The last step in the pathway the hydrolyzation of arginine to form ornithine under the liberation of urea is catalyzed by arginase. The enzymatic activity has bee confirmed by functional complementation of an arginase-deficient yeast mutant [PMID 7770544]. Arginase has been localized to mitochondria in soybean [PMID 10787060] which is also expected to be the case for other plants. Therefore arginine must enter the mitochondrion for further metabolization (e.g. arginase), and the resulting ornithine is exported from this organelle indicating the existence of amino acid transporters involved in the pathway. Recently mitochondrial transporters specific for arginine have been found and characterized in Arabidopsis supporting the current view of the pathway [PMID 16730327].
